# Coenzyme metabolism > chlorophyll metabolism > chlorophyll catabolism > chlorophyll b reductase complex

Organism: Magnolia biondii
Source: MapMan bin assignment (PLAZA 5.0)

Coenzyme metabolism > chlorophyll metabolism > chlorophyll catabolism > chlorophyll b reductase complex > component NYC1 (1):
- MBI01_g06522_MAGBIO

Coenzyme metabolism > chlorophyll metabolism > chlorophyll catabolism > chlorophyll b reductase complex > component NOL (1):
MBI11_g23648_MAGBIO

Identifier: 7.13.2.4
Parent bin: Coenzyme metabolism > chlorophyll metabolism > chlorophyll catabolism
Child terms with annotated genes: Coenzyme metabolism > chlorophyll metabolism > chlorophyll catabolism > chlorophyll b reductase complex > component NYC1 (1); Coenzyme metabolism > chlorophyll metabolism > chlorophyll catabolism > chlorophyll b reductase complex > component NOL (1)
